CTP biosynthesis via de novo pathway in Leptolyngbya iicbica LK

Class: Pyrimidine metabolism. Proteins placed by automatic annotation (unreviewed entries).

Sub-pathway: UDP from UMP (UMPK route)
Step 1 of 1: UMP kinase (EC 2.7.4.22). Genes: pyrH (DYY88_09625, A0A4Q7E792)
  UMP + ATP = UDP + ADP [RHEA:24400]

Sub-pathway: CTP from UDP
Step 2 of 2: CTP synthase (glutamine hydrolyzing) (EC 6.3.4.2). Genes: pyrG (DYY88_21340, A0A4Q7E337)
  UTP + L-glutamine + ATP + H2O = CTP + L-glutamate + ADP + phosphate + 2 H(+) [RHEA:26426]
  L-glutamine + H2O = L-glutamate + NH4(+) [RHEA:15889]
  UTP + NH4(+) + ATP = CTP + ADP + phosphate + 2 H(+) [RHEA:16597]
